CMP-3-deoxy-D-manno-octulosonate biosynthesis in Marinicauda salina

Class: Nucleotide-sugar biosynthesis. Proteins placed by automatic annotation (unreviewed entries).

Sub-pathway: CMP-3-deoxy-D-manno-octulosonate from 3-deoxy-D-manno-octulosonate and CTP
Step 1 of 1: 3-deoxy-manno-octulosonate cytidylyltransferase (EC 2.7.7.38). Genes: kdsB (DDZ18_03895, A0A2U2BXK7)
  3-deoxy-alpha-D-manno-oct-2-ulosonate + CTP = CMP-3-deoxy-beta-D-manno-octulosonate + diphosphate [RHEA:23448]
